Integrated stress response (ISR) signaling pathway - Runella slithyformis
KEGG pathway rsi04156
Organism: Runella slithyformis (Prokaryotes > Bacteria > Bacteroidota > Runella)
The steps and any description are KEGG's general ones. This genome's genes are matched to them by orthology.
Class: Cellular Processes > Cell growth and death

## Genes
Runsl_5596: Heat shock protein Hsp90 [K04079]
Runsl_R0020: tRNA-Met [K14230]
Runsl_R0026: tRNA-Met [K14230]
Runsl_R0045: tRNA-Met [K14230]
Runsl_5003: Chaperone protein dnaK [K04043]
Runsl_4855: 60 kDa chaperonin [K04077; EC 5.6.1.7]
